A KEGG organism pathway
Organism: Companilactobacillus zhachilii (Prokaryotes > Bacteria > Bacilli > Companilactobacillus)
Projected from a reference pathway through KEGG orthologs, so not all of it need apply to this organism.

[Interactions and regulation (reference wiring, genes placed by orthology)]
dltD binds dltB.
dltC binds D-Alanine.

[Genes]
D1B17_06325: N-acetylmuramoyl-L-alanine amidase [K01448; EC 3.5.1.28]
D1B17_00965: PDZ domain-containing protein [K04771; EC 3.4.21.107]
dltA (D1B17_01785): D-alanine--poly(phosphoribitol) ligase subunit 1 [K03367; EC 6.1.1.13]
dltB (D1B17_01790): D-alanyl-lipoteichoic acid biosynthesis protein DltB [K03739]
dltC (D1B17_01795): D-alanine--poly(phosphoribitol) ligase subunit DltC [K14188; EC 6.1.1.13]
dltD (D1B17_01800): D-alanyl-lipoteichoic acid biosynthesis protein DltD [K03740]

The pathway described above: Cationic antimicrobial peptide (CAMP) resistance - Companilactobacillus zhachilii
KEGG pathway lzh01503
Class: Human Diseases > Drug resistance: antimicrobial

Cationic antimicrobial peptides (CAMPs) play an important role in host defense against microbial infection and are key components of the innate immune response. These are found among all classes of life ranging from prokaryotes to humans. In addition to the natural peptides, thousands of synthetic variants have been produced. CAMPs weaken the integrity of the bacterial inner and outer membranes and subsequently kill bacterial cells. On the other hand, bacteria have developed a number of mechanisms against CAMPs. These resistance mechanisms include decreased affinity to CAMPs by substitution of anionic cell surface constituents with cationic molecules; biosynthesis and crosslinking of cell envelope components; external trapping mechanisms that bind or neutralize the CAMPs by direct secretion of proteins, or the release of CAMPs binding molecules from the host cell surface; membrane efflux pumps; and production of peptidases.
